L-threonine biosynthesis in Halonotius pteroides

Class: Amino-acid biosynthesis. Proteins placed by automatic annotation (unreviewed entries).

Sub-pathway: L-threonine from L-aspartate
Step 1 of 5: aspartate kinase (EC 2.7.2.4). Genes: DP106_01480 (A0A3A6QDF9)
  L-aspartate + ATP = 4-phospho-L-aspartate + ADP [RHEA:23776]
Step 4 of 5: homoserine kinase (EC 2.7.1.39). Genes: thrB (DP106_05870, A0A3A6QCE0)
  L-homoserine + ATP = O-phospho-L-homoserine + ADP + H(+) [RHEA:13985]

Not placed at a step:
Other members. Genes: DP106_08550 (A0A3A6Q1W5), DP106_01720 (A0A3A6QSE9)
